Organism: Methylobacterium currus. Proteins placed by automatic annotation (unreviewed entries).

Member: fructose-bisphosphate aldolase (EC 4.1.2.13). Genes: DA075_25775 (A0A2R4WQR7)
  beta-D-fructose 1,6-bisphosphate = D-glyceraldehyde 3-phosphate + dihydroxyacetone phosphate [RHEA:14729]

Pathway: Calvin cycle (carbohydrate biosynthesis) in Methylobacterium currus.
